miR-1224-5p (seed UGAGGAC)
Macaca mulatta, TargetScanHuman 8.0

Members: mml-miR-1224-5p GUGAGGACUCGGGAGGUGG

Method: default predictions from seed matches in 3' UTRs; a lower score predicts stronger repression; sites lie in this species' sequence aligned to the human 3' UTR, and genes are matched by the human symbol

Cumulative weighted context++ score -0.4 or lower (8):
AC012215.1, ADORA1, CCDC149, GPX5, LBP, RPE, SCML4, TUBB2A

Score from -0.4 to -0.2 (41):
- AC010441.1
- AC140061.12
- AP5S1 (adaptor related protein complex 5 subunit sigma 1)
- ARHGEF39 (Rho guanine nucleotide exchange factor 39)
- ASCC1 (activating signal cointegrator 1 complex subunit 1)
- ATOH7 (atonal bHLH transcription factor 7)
- C11orf31
- CAPN5 (calpain 5)
- CKAP5 (cytoskeleton associated protein 5)
- CLEC4F (C-type lectin domain family 4 member F)
- CNGB3 (cyclic nucleotide gated channel subunit beta 3)
- FHL3 (four and a half LIM domains 3)
- FOSB (FosB proto-oncogene, AP-1 transcription factor subunit)
- GLIPR2 (GLI pathogenesis related 2)
- H3F3B
- IPO11 (importin 11)
- ITSN1 (intersectin 1)
- KPNA1 (karyopherin subunit alpha 1)
- METAP1 (methionyl aminopeptidase 1)
- NIPA2 (NIPA magnesium transporter 2)
- NMNAT1 (nicotinamide nucleotide adenylyltransferase 1)
- NOLC1 (nucleolar and coiled-body phosphoprotein 1)
- OGFOD1 (2-oxoglutarate and iron dependent oxygenase domain containing 1)
- ORC2 (origin recognition complex subunit 2)
- OST4 (oligosaccharyltransferase complex subunit 4, non-catalytic)
- PANK1 (pantothenate kinase 1)
- PIGR (polymeric immunoglobulin receptor)
- POMGNT1 (protein O-linked mannose N-acetylglucosaminyltransferase 1 (beta 1,2-))
- PPP1R9B (protein phosphatase 1 regulatory subunit 9B)
- QTMAN (queuosine-tRNA mannosyltransferase)
- RAB2A (RAB2A, member RAS oncogene family)
- RHOQ (ras homolog family member Q)
- SAMD12 (sterile alpha motif domain containing 12)
- SATB1 (SATB homeobox 1)
- SELENOK (selenoprotein K)
- SEPHS1 (selenophosphate synthetase 1)
- SESTD1 (SEC14 and spectrin domain containing 1)
- SND1 (staphylococcal nuclease and tudor domain containing 1)
- STX5 (syntaxin 5)
- SUN1 (Sad1 and UNC84 domain containing 1)
- TMEM185B (transmembrane protein 185B)

Score weaker than -0.2, or not scored (149):
BLOC1S2, ZBTB10, MOCS2, WNT2B, SP1, MAPK4, ACACB, NUFIP2, WNT4, CDK6, C20orf112, PDIA3, DYRK1A, SLC46A1, ESS2, TM4SF18, CREB1, YWHAZ, PPP1R3B, LRRC31, ECHDC3, HNRNPU, TMEM86A, PDF, ELFN2,
PAQR4, UTP25, PRPF31, SLC5A10, RPRD2, YDJC, SLC16A2, HGF, SLC35H1, THRB, CDK12, TLCD2, RIMS4, SPTBN1, HCFC2, KCNC4, WWTR1, KDM5C, NT5DC3, AGFG1, IGF2R, MAPK10, PRC1, KMT2D, DCUN1D4,
HAPSTR1, TLN1, RUNX1T1, F10, PRPF40A, CSNK1G1, INSR, HCN4, DTX4, FNDC3B, PTCHD1, TFIP11, ZNF629, KLF3, ABHD13, KCNK3, CELF2, DPY19L1, PRR12, TMEM154, TEAD3, ITPRIPL2, TTC14, TRIM44, RTL5,
FGFR1, AP5M1, CCNP, NFIB, SLC7A14, IPO5, SIPA1L3, NEUROD4, SYNPO2, ANKFY1, CHIC1, NOP9, ALG14, RP11-343C2.12, GRIN3A, PLCXD3, ENAH, MMP16, PKD1, GRIN2B, PDK2, ZFP91, AMD1, BAG1, CRLF3,
PLXNA1, PTGR3, PRRT2, SSTR3, MMADHC, OSCAR, LUZP1, SYT14, IDE, PPWD1, NCKAP1, TGFBR2, NOVA1, ZC2HC1C, PRRT4, PAX5, FMNL3, CHST11, MBTPS2, CSNK2B-LY6G5B-1181, ZFP36L2, SLC35E4, FADS1, LDLRAD2, USH1G,
MPLKIP, CCDC80, PLXDC1, HTRA3, GPR137C, KLHL15, CCDC134, VWC2, NXF1, NRK, HNRNPA0, ZNF652, GREM1, THSD7A, FIGN, ZNF75A, TENT4B, KIF21B, ACVR2B, ZBTB47, FGF1, C3orf14, NUP37, UNC5D
